Organism: Micromonospora globispora. Proteins placed by automatic annotation (unreviewed entries).

Member. Genes: DLJ46_16445 (A0A317K2R2)
  1,2-di-(9Z-octadecenoyl)-sn-glycero-3-cytidine-5'-diphosphate + 1D-myo-inositol 3-phosphate = 1,2-di-(9Z-octadecenoyl)-sn-glycero-3-phospho-(1D-myo-inositol-3-phosphate) + CMP + H(+) [RHEA:61216]
  a CDP-1,2-diacyl-sn-glycerol + 1D-myo-inositol 3-phosphate = a 1,2-diacyl-sn-glycero-3-phospho-(1D-myo-inositol-3-phosphate) + CMP + H(+) [RHEA:60504]

Pathway: phosphatidylinositol phosphate biosynthesis (phospholipid metabolism) in Micromonospora globispora.
